Pathway: Terpenoid backbone biosynthesis - Silicimonas algicola
KEGG pathway salo00900
Organism: Silicimonas algicola (Prokaryotes > Bacteria > Alphaproteobacteria > Silicimonas)
Derived from the reference map by orthology, which does not show that the pathway is active here.
Class: Metabolism > Metabolism of terpenoids and polyketides

[C5 isoprenoid biosynthesis, non-mevalonate pathway (module M00096, partly present)]
Step 1: D-Glyceraldehyde 3-phosphate + Pyruvate <=> 1-Deoxy-D-xylulose 5-phosphate. Pyruvate + D-Glyceraldehyde 3-phosphate <=> 1-Deoxy-D-xylulose 5-phosphate + CO2 (R05636, EC 2.2.1.7). Catalysed by 1-deoxy-D-xylulose-5-phosphate synthase: dxs (EF888_00635).
Step 2: 1-Deoxy-D-xylulose 5-phosphate => 2-C-Methyl-D-erythritol 4-phosphate. 2-C-Methyl-D-erythritol 4-phosphate + NADP+ <=> 1-Deoxy-D-xylulose 5-phosphate + NADPH + H+ (R05688, EC 1.1.1.267). Catalysed by 1-deoxy-D-xylulose-5-phosphate reductoisomerase: EF888_10595.
Step 3: 2-C-Methyl-D-erythritol 4-phosphate => 4-(Cytidine 5'-diphospho)-2-C-methyl-D-erythritol. 2-C-Methyl-D-erythritol 4-phosphate + CTP <=> 4-(Cytidine 5'-diphospho)-2-C-methyl-D-erythritol + Diphosphate (R05633, EC 2.7.7.60). Catalysed by 2-C-methyl-D-erythritol 4-phosphate cytidylyltransferase: ispD (EF888_14600).
Step 4: 4-(Cytidine 5'-diphospho)-2-C-methyl-D-erythritol => 2-Phospho-4-(cytidine 5'-diphospho)-2-C-methyl-D-erythritol. 4-(Cytidine 5'-diphospho)-2-C-methyl-D-erythritol + ATP <=> 2-Phospho-4-(cytidine 5'-diphospho)-2-C-methyl-D-erythritol + ADP (R05634, EC 2.7.1.148). Catalysed by 4-diphosphocytidyl-2-C-methyl-D-erythritol kinase: EF888_00205.
Step 5: 2-Phospho-4-(cytidine 5'-diphospho)-2-C-methyl-D-erythritol => 2-C-Methyl-D-erythritol 2,4-cyclodiphosphate. Reaction R05637. No gene is listed for this step.
Step 6: 2-C-Methyl-D-erythritol 2,4-cyclodiphosphate => 1-Hydroxy-2-methyl-2-butenyl 4-diphosphate. 2-C-Methyl-D-erythritol 2,4-cyclodiphosphate + 2 Reduced ferredoxin <=> 1-Hydroxy-2-methyl-2-butenyl 4-diphosphate + H2O + 2 Oxidized ferredoxin (R08689, EC 1.17.7.1). Catalysed by (E)-4-hydroxy-3-methylbut-2-enyl-diphosphate synthase: EF888_08375. Alternatively: 1-Hydroxy-2-methyl-2-butenyl 4-diphosphate + H2O + Oxidized flavodoxin <=> 2-C-Methyl-D-erythritol 2,4-cyclodiphosphate + Reduced flavodoxin (R10859, EC 1.17.7.3). Catalysed by (E)-4-hydroxy-3-methylbut-2-enyl-diphosphate synthase: EF888_08375.
Step 7: 1-Hydroxy-2-methyl-2-butenyl 4-diphosphate => Isopentenyl diphosphate. 1-Hydroxy-2-methyl-2-butenyl 4-diphosphate + 2 Reduced ferredoxin + 2 H+ <=> Isopentenyl diphosphate + 2 Oxidized ferredoxin + H2O (R05884, EC 1.17.7.4). Catalysed by 4-hydroxy-3-methylbut-2-en-1-yl diphosphate reductase: EF888_00560.
Step 8: Isopentenyl diphosphate <=> Dimethylallyl diphosphate. Reaction R01123. No gene is listed for this step.

[C10-C20 isoprenoid biosynthesis, bacteria (module M00364, partly present)]
Step 1: Dimethylallyl diphosphate + Isopentenyl diphosphate => Geranyl diphosphate. Dimethylallyl diphosphate + Isopentenyl diphosphate <=> Diphosphate + Geranyl diphosphate (R01658, EC 2.5.1.1). Catalysed by farnesyl diphosphate synthase: EF888_00630.
Step 2: Geranyl diphosphate + Isopentenyl diphosphate => trans,trans-Farnesyl diphosphate. Geranyl diphosphate + Isopentenyl diphosphate <=> Diphosphate + trans,trans-Farnesyl diphosphate (R02003, EC 2.5.1.10). Catalysed by farnesyl diphosphate synthase: EF888_00630.
Step 3: trans,trans-Farnesyl diphosphate + Isopentenyl diphosphate => Geranylgeranyl diphosphate. Reaction R02061. No gene is listed for this step.

[Further reactions]
* Acetyl-CoA <=> Acetoacetyl-CoA. 2 Acetyl-CoA <=> CoA + Acetoacetyl-CoA (R00238, EC 2.3.1.9). Catalysed by acetyl-CoA C-acetyltransferase: EF888_00235, EF888_07650, EF888_14785, EF888_19680, EF888_20410.
* 1-Hydroxy-2-methyl-2-butenyl 4-diphosphate => Dimethylallyl diphosphate. Dimethylallyl diphosphate + 2 Oxidized ferredoxin + H2O <=> 1-Hydroxy-2-methyl-2-butenyl 4-diphosphate + 2 Reduced ferredoxin + 2 H+ (R08210, EC 1.17.7.4). Catalysed by 4-hydroxy-3-methylbut-2-en-1-yl diphosphate reductase: EF888_00560.
* trans,trans-Farnesyl diphosphate => di-trans,poly-cis-Undecaprenyl diphosphate. trans,trans-Farnesyl diphosphate + 8 Isopentenyl diphosphate <=> di-trans,poly-cis-Undecaprenyl diphosphate + 8 Diphosphate (R06447, EC 2.5.1.31). Catalysed by undecaprenyl diphosphate synthase: uppS (EF888_10605).
* trans,trans-Farnesyl diphosphate => all-trans-Octaprenyl diphosphate. trans,trans-Farnesyl diphosphate + 5 Isopentenyl diphosphate <=> all-trans-Octaprenyl diphosphate + 5 Diphosphate (R09248, EC 2.5.1.90). Catalysed by octaprenyl-diphosphate synthase: EF888_00210.
